Metabolic network seed_Opt83332_1 of Mycobacterium tuberculosis (strain ATCC 25618 / H37Rv): one group of reactions.

- Biotin synthase (rxn08180): (4R,5S)-dethiobiotin + sulfur + S-adenosyl-L-methionine => 5'-deoxyadenosine + biotin + H(+) + L-methionine [cytoplasm]. Genes: peg.1591
- succinyl-CoA:acetoacetate CoA-transferase (rxn00290): acetoacetyl-CoA + succinate <=> succinyl-CoA + acetoacetate [cytoplasm]. Genes: peg.2505 and peg.2506

Group: Transferases: transferring sulfur-containing groups (EC 2.8)
